One subsystem of 9838 (GEMsforTrophicLevels), a genome-scale metabolic model of Camelus dromedarius: 549 reactions and 40 genes (part 2 of 3).

173. efflux of losartan by P-gp from the enterocytes into lumen, EC 3.6.3.44
   ATP [cytosol] + H2O [cytosol] + Losartan [cytosol] → ADP [cytosol] + H+ [cytosol] + Pi [cytosol] + Losartan [extracellular]
   Genes: ABCB1
   Evidence: PMID 20103563

174. uptake of losartan via diffusion into enterocytes
   Losartan [extracellular] ⇌ Losartan [cytosol]
   Evidence: PMID 10725273, 18824524

175. LSTNitr
   Losartan [cytosol] ⇌ Losartan [endoplasmic reticulum]

176. oxidation of losartan to active metabolite EXP3174 (M6) in hepatocytes, EC 1.14.13.-
   O2 + Losartan → H+ + H2O + Losartan-E3174/ losartan-M6  (endoplasmic reticulum)
   Genes: ENSCDRG00005010591
   Evidence: PMID 16029066, 7736913, 1352222, 8529329, 7736926, 11408373

177. glucuronidation of losartan-M6 to losartan-M4 in hepatocytes
   UDP-glucuronate + Losartan-E3174/ losartan-M6 → UDP + Losartan-M4 (glucuronide derivative)  (endoplasmic reticulum)
   Evidence: PMID 16029066, 1352222, 18378273

178. LSTNM4itr
   Losartan-M4 (glucuronide derivative) [cytosol] ⇌ Losartan-M4 (glucuronide derivative) [endoplasmic reticulum]

179. oxidation of losartan to Losartan-M1 in hepatocytes, EC 1.14.13.-
   H+ + NADPH + O2 + Losartan → H2O + NADP+ + Losartan-M1  (endoplasmic reticulum)
   Genes: ENSCDRG00005010591
   Evidence: PMID 16029066, 1352222, 18378273

180. LSTNM1itr
   Losartan-M1 [cytosol] ⇌ Losartan-M1 [endoplasmic reticulum]

181. oxidation of losartan to Losartan-M2 in hepatocytes, EC 1.14.13.-
   H+ + NADPH + O2 + Losartan → H2O + NADP+ + Losartan-M2  (endoplasmic reticulum)
   Genes: ENSCDRG00005010591
   Evidence: PMID 16029066, 1352222, 18378273

182. LSTNM2itr
   Losartan-M2 [cytosol] ⇌ Losartan-M2 [endoplasmic reticulum]

183. oxidation of losartan to Losartan-M5 in hepatocytes, EC 1.14.13.-
   H+ + NADPH + O2 + Losartan → H2O + NADP+ + Losartan-M5  (endoplasmic reticulum)
   Genes: ENSCDRG00005010591
   Evidence: PMID 16029066, 1352222, 18378273

184. LSTNM5itr
   Losartan-M5 [cytosol] ⇌ Losartan-M5 [endoplasmic reticulum]

185. glucuronidation of losartan to losartan-M7/Losartan-N2-glucuronide in hepatocytes, EC 2.4.1.17
   UDP-glucuronate + Losartan → UDP + Losartan-N2-glucuronide / Losartan-M7  (endoplasmic reticulum)
   Genes: LOC105105244
   Evidence: PMID 16029066, 1352222, 18378273

186. efflux of Torasemide-M1 into hepatic vein
   chloride [extracellular] + Torasemide-M1 [cytosol] ⇌ chloride [cytosol] + Torasemide-M1 [extracellular]
   Evidence: PMID 9474471, 16934049, 10919840

187. efflux of Torasemide-M3 into hepatic vein
   chloride [extracellular] + Torasemide-M3 [cytosol] ⇌ chloride [cytosol] + Torasemide-M3 [extracellular]
   Evidence: PMID 9474471, 16934049, 10919840

188. efflux of Torasemide-M5 into hepatic vein
   chloride [extracellular] + Torasemide-M5 [cytosol] ⇌ chloride [cytosol] + Torasemide-M5 [extracellular]
   Evidence: PMID 9474471, 16934049, 10919840

189. uptake of torasemide into hepatocytes via OAT1
   AKG [cytosol] + Na+ [extracellular] + Torasemide [extracellular] ⇌ AKG [extracellular] + Na+ [cytosol] + Torasemide [cytosol]
   Genes: SLC22A6
   Evidence: PMID 15039295, 16934049, 15592327, 10919840

190. uptake of torasemide into enterocytes via diffusion
   Torasemide [extracellular] ⇌ Torasemide [cytosol]

191. TMDitr
   Torasemide [cytosol] ⇌ Torasemide [endoplasmic reticulum]

192. hydroxylation of torasemide to torasemide-M3 in hepatocytes
   H+ + NADPH + O2 + Torasemide → H2O + NADP+ + Torasemide-M3  (endoplasmic reticulum)
   Evidence: PMID 7891318, 9474471, 15592327, 16969365, 19442083

193. TMDM3itr
   Torasemide-M3 [cytosol] ⇌ Torasemide-M3 [endoplasmic reticulum]

194. efflux of simvastatin by P-gp from the enterocytes into lumen, EC 3.6.3.44
   ATP [cytosol] + H2O [cytosol] + simvastatin lactone form [cytosol] → ADP [cytosol] + H+ [cytosol] + Pi [cytosol] + simvastatin lactone form [extracellular]
   Genes: ABCB1
   Evidence: PMID 15616150

195. uptake of simvastatin by enterocytes
   simvastatin lactone form [extracellular] ⇌ simvastatin lactone form [cytosol]
   Evidence: PMID 16714062

196. conversion of simvastatin pro-drug to active form, EC 3.1.1.2
   H2O + simvastatin lactone form → H+ + simvastatin dihydroxy acid form  (cytosol)
   Genes: PON3
   Evidence: PMID 1976071, 9321523, 1971563, 11950779

197. efflux of simvastatin dihydroxy acid form into bile
   ATP [cytosol] + H2O [cytosol] + simvastatin dihydroxy acid form [cytosol] → ADP [cytosol] + H+ [cytosol] + Pi [cytosol] + simvastatin dihydroxy acid form [extracellular]
   Genes: ABCB1
   Evidence: PMID 19482594, 16321621, 15497697

198. efflux of simvastatin dihydroxy acid form into hepatic vein
   simvastatin dihydroxy acid form [cytosol] ⇌ simvastatin dihydroxy acid form [extracellular]
   Evidence: PMID 1971563

199. conversion of open acid form to lactone form of simvastatin
   ATP + simvastatin dihydroxy acid form → AMP + PPi + simvastatin lactone form  (cytosol)
   Evidence: PMID 11950779

200. SMVitr
   simvastatin lactone form [cytosol] ⇌ simvastatin lactone form [endoplasmic reticulum]

201. formation of 3,5-dihydrodoil simvastatin, EC 1.14.13.-, 1.14.14.1
   H+ + NADPH + O2 + simvastatin lactone form → NADP+ + 3',5'-dihydrodiol-simvastatin-lactone form  (endoplasmic reticulum)
   Genes: LOC105091879 or ENSCDRG00005010591
   Evidence: PMID 9321523

202. 35DSMVitr
   3',5'-dihydrodiol-simvastatin-lactone form [endoplasmic reticulum] ⇌ 3',5'-dihydrodiol-simvastatin-lactone form [cytosol]

203. efflux of 3,5-dihydrodiol-simvastatin-lactone form into bile
   ATP [cytosol] + H2O [cytosol] + 3',5'-dihydrodiol-simvastatin-lactone form [cytosol] → ADP [cytosol] + H+ [cytosol] + Pi [cytosol] + 3',5'-dihydrodiol-simvastatin-lactone form [extracellular]
   Evidence: PMID 19482594, 16321621, 15497697

204. oxidation of simvastatin to 6-beta-hydroxy simvastatin, EC 1.14.13.-, 1.14.14.1
   H+ + NADPH + O2 + simvastatin lactone form → H2O + NADP+ + 6'-beta-hydroxy simvastatin lactone  (endoplasmic reticulum)
   Genes: LOC105091879 or ENSCDRG00005010591
   Evidence: PMID 9321523, 9804052, 1976071, 1971563, 15998357, 9217719, 16388406

205. acid catalyzed rearrangement of 6-beta-hydroxy-simvastatin to 3-hydroxy simvastatin, EC 1.14.13.-, 1.14.14.1
   6'-beta-hydroxy simvastatin lactone → 3'-hydroxy-simvastatin-lactone form  (endoplasmic reticulum)
   Genes: LOC105091879 or ENSCDRG00005010591
   Evidence: PMID 9321523, 9804052, 1976071, 1971563, 15998357, 9217719, 16388406

206. 3HSMVitr
   3'-hydroxy-simvastatin-lactone form [endoplasmic reticulum] ⇌ 3'-hydroxy-simvastatin-lactone form [cytosol]

207. conversion of 3-hydroxy simvastatin lactone to acid form, EC 3.1.1.2
   H2O + 3'-hydroxy-simvastatin-lactone form → H+ + 3'-hydroxy-simvastatin-acid form  (cytosol)
   Genes: PON3
   Evidence: PMID 1976071, 9321523

208. efflux of 3-hydroxy-simvastatin-acid form into bile
   ATP [cytosol] + H2O [cytosol] + 3'-hydroxy-simvastatin-acid form [cytosol] → ADP [cytosol] + H+ [cytosol] + Pi [cytosol] + 3'-hydroxy-simvastatin-acid form [extracellular]
   Evidence: PMID 19482594, 16321621, 15497697

209. 6HSMVitr
   6'-beta-hydroxy simvastatin lactone [endoplasmic reticulum] ⇌ 6'-beta-hydroxy simvastatin lactone [cytosol]

210. conversion of 6-beta-hydroxy simvastatin lactone to acid form, EC 3.1.1.2
   H2O + 6'-beta-hydroxy simvastatin lactone → H+ + 6'-beta-hydroxy simvastatin acid  (cytosol)
   Genes: PON3
   Evidence: PMID 1976071, 9321523

211. efflux of 6-beta-hydroxy simvastatin acid into bile
   ATP [cytosol] + H2O [cytosol] + 6'-beta-hydroxy simvastatin acid [cytosol] → ADP [cytosol] + H+ [cytosol] + Pi [cytosol] + 6'-beta-hydroxy simvastatin acid [extracellular]
   Evidence: PMID 19482594, 16321621, 15497697

212. oxidation of simvastatin to 6-exomethylene lactone form, EC 1.14.13.-, 1.14.14.1
   H+ + NADPH + O2 + simvastatin lactone form → 2 H2O + NADP+ + 6'-exomethylene-simvastatin-lactone form  (endoplasmic reticulum)
   Genes: LOC105091879 or ENSCDRG00005010591
   Evidence: PMID 9321523, 9804052, 1976071, 1971563, 15998357, 9217719, 16388406

213. oxidation of 6-exomethylene simvastatin to 6-beta-hydroxy carboxy simvastatin lactone form, EC 1.14.13.-, 1.14.14.1
   NADPH + 2 O2 + 6'-exomethylene-simvastatin-lactone form → H2O2 + NADP+ + 6'-beta-carboxy-simvastatin-lactone form  (endoplasmic reticulum)
   Genes: LOC105091879 or ENSCDRG00005010591
   Evidence: PMID 9321523, 9804052, 1976071, 1971563, 15998357, 9217719, 16388406

214. 6CSMVitr
   6'-beta-carboxy-simvastatin-lactone form [cytosol] ⇌ 6'-beta-carboxy-simvastatin-lactone form [endoplasmic reticulum]

215. oxidation of 6-exomethylene simvastatin to 6-beta-hydroxy methyl simvastatin, EC 1.14.13.-, 1.14.14.1
   H+ + H2O + NADPH + O2 + 6'-exomethylene-simvastatin-lactone form → H2O2 + NADP+ + 6'-beta-hydroxy-methyl-simvastatin-lactone form  (endoplasmic reticulum)
   Genes: LOC105091879 or ENSCDRG00005010591
   Evidence: PMID 9321523, 9804052, 1976071, 1971563, 15998357, 9217719, 16388406

216. 6HMSMVitr
   6'-beta-hydroxy-methyl-simvastatin-lactone form [cytosol] ⇌ 6'-beta-hydroxy-methyl-simvastatin-lactone form [endoplasmic reticulum]

217. SMVACIDitr
   simvastatin dihydroxy acid form [cytosol] ⇌ simvastatin dihydroxy acid form [endoplasmic reticulum]

218. glucuronidation of the open acid form of simvastatin, EC 2.4.1.17
   UDP-glucuronate + simvastatin dihydroxy acid form → UDP + simvastatin-acyl-glucuronide  (endoplasmic reticulum)
   Genes: LOC105105244
   Evidence: PMID 11950779

219. beta-glucuronidation of simvastatin-acyl-glucuronide to simvastatin dihydroxy acid form, EC 3.2.1.31
   H2O + simvastatin-acyl-glucuronide → glucuronate + H+ + simvastatin dihydroxy acid form  (endoplasmic reticulum)
   Genes: GUSB
   Evidence: PMID 11950779

220. spontaneous conversion of glucuronide to lactone form of simvastatin
   simvastatin-acyl-glucuronide → glucuronate + simvastatin lactone form  (endoplasmic reticulum)
   Evidence: PMID 11950779

221. efflux of rosuvastatin by BCRP from the enterocytes into lumen
   ATP [cytosol] + H2O [cytosol] + rosuvastatin [cytosol] → ADP [cytosol] + H+ [cytosol] + Pi [cytosol] + rosuvastatin [extracellular]
   Genes: ABCG2
   Evidence: PMID 23140240

222. exit of rosuvastatin into hepatic vein
   rosuvastatin [cytosol] ⇌ rosuvastatin [extracellular]
   Evidence: PMID 11256847, 14693307

223. RSVitr
   rosuvastatin [cytosol] ⇌ rosuvastatin [endoplasmic reticulum]

224. glucuronidation of rosuvastatin in hepatocytes
   2 UDP-glucuronate + rosuvastatin → 2 UDP + rosuvastatin-glucuronide  (endoplasmic reticulum)
   Evidence: PMID 14693307, 11256847, 22108655

225. spontaneous conversion to rosuvastatin-5S-lactone in hepatocytes
   rosuvastatin-glucuronide → 2 glucuronate + rosuvastatin-5S-lactone  (endoplasmic reticulum)
   Evidence: PMID 14693307, 11256847, 22108655, 11950779, 15801541

226. RSVLACitr
   rosuvastatin-5S-lactone [cytosol] ⇌ rosuvastatin-5S-lactone [endoplasmic reticulum]

227. beta-glucuronidase of rosuvastatin-glucuronide in hepatocytes
   2 H2O + rosuvastatin-glucuronide → 2 glucuronate + 2 H+ + rosuvastatin  (endoplasmic reticulum)
   Evidence: PMID 14693307, 11256847, 22108655, 11950779, 15801541

228. isomerization of pravastatin to 3-alpha-iso-pravastatin in hepatocytes
   pravastatin → 3-alpha-iso-pravastatin  (cytosol)
   Evidence: PMID 9929499, 1680649, 11192473, 9804052

229. isomerization of pravastatin to 6-epi-pravastatin in hepatocytes
   pravastatin → 6-epipravastatin  (cytosol)
   Evidence: PMID 9929499, 1680649, 11192473, 9804052

230. pravastatin efflux into lumen for excretion into feces
   ATP [cytosol] + H2O [cytosol] + pravastatin [cytosol] → ADP [cytosol] + H+ [cytosol] + Pi [cytosol] + pravastatin [extracellular]
   Genes: ABCG2 or ABCC2
   Evidence: PMID 17177112

231. uptake of pravastatin by enterocytes via proton coupled mechanism
   H+ [extracellular] + pravastatin [extracellular] ⇌ H+ [cytosol] + pravastatin [cytosol]
   Evidence: PMID 11192473, 1680649

232. pravastatin exit into portal blood
   pravastatin [cytosol] ⇌ pravastatin [extracellular]
   Evidence: PMID 11192473

233. PVSitr
   pravastatin [cytosol] ⇌ pravastatin [endoplasmic reticulum]

234. conversion of pravastatin to 3-alpha-5-beta-dihydroxy pravastatin in entercoytes, EC 1.14.13.-
   H+ + 2 NADPH + 2 O2 + pravastatin → 2 H2O + 2 NADP+ + 3'-alpha,5'beta-dihydroxy-pravastatin / 3'-alpha5'beta6'beta-trihydroxy pravastatin  (endoplasmic reticulum)
   Genes: ENSCDRG00005010591
   Evidence: PMID 9929499, 1680649, 9804052, 11192473

235. oxidation of pravastatin to 3-hydroxy pravastatin in hepatocytes, EC 1.14.13.-, 1.14.13.30
   H+ + NADPH + O2 + pravastatin → H2O + NADP+ + 3'-S-hydroxy-pravastatin  (endoplasmic reticulum)
   Genes: ENSCDRG00005010591 or ENSCDRG00005021565 or ENSCDRG00005021568 or ENSCDRG00005021576
   Evidence: PMID 9929499, 1680649, 9804052, 11192473

236. oxidation of pravastatin to desacyl pravastatin in hepatocytes, EC 1.14.13.-
   6 H+ + NADPH + 5 SAH + pravastatin → 2 H2O + NADP+ + 5 SAM + desacyl dehydro-pravastatin  (endoplasmic reticulum)
   Genes: ENSCDRG00005010591
   Evidence: PMID 9929499, 1680649, 9804052, 11192474

237. DSPVSitr
   desacyl dehydro-pravastatin [endoplasmic reticulum] ⇌ desacyl dehydro-pravastatin [cytosol]

238. efflux of desacyl dehydro-pravastatin into bile
   ATP [cytosol] + H2O [cytosol] + desacyl dehydro-pravastatin [cytosol] → ADP [cytosol] + H+ [cytosol] + Pi [cytosol] + desacyl dehydro-pravastatin [extracellular]
   Genes: ABCG2 or ABCC2 or ABCB11
   Evidence: PMID 16714062, 17177112

239. exit of desacyl dehydro-pravastatin into hepatic vein
   desacyl dehydro-pravastatin [cytosol] ⇌ desacyl dehydro-pravastatin [extracellular]
   Evidence: PMID 1680649, 11192473, 9804052, 16714062, 18563955

240. glucuronidation of pravastatin in hepatocytes
   UDP-glucuronate + pravastatin → H+ + UDP + pravastatin glucuronide  (endoplasmic reticulum)
   Evidence: PMID 1680649, 11950779

241. PVSGLUCitr
   pravastatin glucuronide [endoplasmic reticulum] ⇌ pravastatin glucuronide [cytosol]

242. efflux of pravastatin glucuronide into bile
   ATP [cytosol] + H2O [cytosol] + pravastatin glucuronide [cytosol] → ADP [cytosol] + H+ [cytosol] + Pi [cytosol] + pravastatin glucuronide [extracellular]
   Genes: ABCG2 or ABCC2 or ABCB11
   Evidence: PMID 16714062, 17177112

243. exit of pravastatin glucuronide into hepatic vein
   pravastatin glucuronide [cytosol] ⇌ pravastatin glucuronide [extracellular]
   Evidence: PMID 1680649, 11192473, 9804052, 16714062, 18563955

244. formation of triol metabolite of pravastatin in hepatocytes, EC 1.14.13.-
   2 H+ + 2 NADPH + 2 O2 + pravastatin → H2O2 + 2 NADP+ + triol metabolite of pravastatin  (endoplasmic reticulum)
   Genes: ENSCDRG00005010591
   Evidence: PMID 9929499, 1680649, 9804052, 11192474

245. oxidation of triol metabolite to 3-keto-5,6,-dihydroxy-pravastatin in hepatocytes, EC 1.14.13.-
   H+ + NADPH + O2 + triol metabolite of pravastatin → 2 H2O + NADP+ + 3-keto-5,6,-dihydroxy-pravastatin  (endoplasmic reticulum)
   Genes: ENSCDRG00005010591
   Evidence: PMID 9929499, 1680649, 9804052, 11192474

246. 56DHPVSitr
   3-keto-5,6,-dihydroxy-pravastatin [endoplasmic reticulum] ⇌ 3-keto-5,6,-dihydroxy-pravastatin [cytosol]

247. efflux of 3-keto-5,6,-dihydroxy-pravastatin into bile
   ATP [cytosol] + H2O [cytosol] + 3-keto-5,6,-dihydroxy-pravastatin [cytosol] → ADP [cytosol] + H+ [cytosol] + Pi [cytosol] + 3-keto-5,6,-dihydroxy-pravastatin [extracellular]
   Genes: ABCG2 or ABCC2 or ABCB11
   Evidence: PMID 16714062, 17177112

248. exit of 3-keto-5,6,-dihydroxy-pravastatin into hepatic vein
   3-keto-5,6,-dihydroxy-pravastatin [cytosol] ⇌ 3-keto-5,6,-dihydroxy-pravastatin [extracellular]
   Evidence: PMID 1680649, 11192473, 9804052, 16714062, 18563955

249. TRIPVSitr
   triol metabolite of pravastatin [endoplasmic reticulum] ⇌ triol metabolite of pravastatin [cytosol]

250. efflux of triol metabolite of pravastatin into bile
   ATP [cytosol] + H2O [cytosol] + triol metabolite of pravastatin [cytosol] → ADP [cytosol] + H+ [cytosol] + Pi [cytosol] + triol metabolite of pravastatin [extracellular]
   Genes: ABCG2 or ABCC2 or ABCB11
   Evidence: PMID 16714062, 17177112

251. exit of triol metabolite of pravastatin into hepatic vein
   triol metabolite of pravastatin [cytosol] ⇌ triol metabolite of pravastatin [extracellular]
   Evidence: PMID 1680649, 11192473, 9804052, 16714062, 18563955

252. efflux of pitavastatin by BCRP from the enterocytes into lumen
   ATP [cytosol] + H2O [cytosol] + pitavastatin [cytosol] → ADP [cytosol] + H+ [cytosol] + Pi [cytosol] + pitavastatin [extracellular]
   Genes: ABCG2
   Evidence: PMID 23140240

253. efflux of pitavastatin from enterocytes into portal blood
   pitavastatin [cytosol] ⇌ pitavastatin [extracellular]
   Evidence: PMID 17721009, 17657716, 17086094

254. PTVSTitr
   pitavastatin [cytosol] ⇌ pitavastatin [endoplasmic reticulum]

255. glucuronidation of pitavastatin in hepatocytes, EC 2.4.1.17
   2 UDP-glucuronate + pitavastatin → 2 UDP + pitavastatin-glucuronide  (endoplasmic reticulum)
   Genes: LOC105105244
   Evidence: PMID 12519692, 15801541, 11950779

256. spontaneous conversion of glucuronide to lactone form of pitavastatin in hepatocytes
   pitavastatin-glucuronide → 2 glucuronate + pitavastatin-lactone  (endoplasmic reticulum)
   Evidence: PMID 12519692, 15801541, 11950779

257. hydrolysis of latone to free acid form of pitavastatin in hepatocytes, EC 3.1.1.2
   2 H2O + pitavastatin-lactone → 2 H+ + pitavastatin  (endoplasmic reticulum)
   Genes: PON3
   Evidence: PMID 12519692, 15801541, 11950779

258. oxidation of pitavastatin to pitavastatin-M3 in hepatocytes, EC 1.14.13.-
   O2 + pitavastatin → 2 H2O + pitavastatin-M3  (endoplasmic reticulum)
   Genes: ENSCDRG00005010591
   Evidence: PMID 12519692, 10077432

259. PTVSTM3itr
   pitavastatin-M3 [cytosol] ⇌ pitavastatin-M3 [endoplasmic reticulum]

260. PTVSTLACitr
   pitavastatin-lactone [endoplasmic reticulum] ⇌ pitavastatin-lactone [cytosol]

261. exit of pravastatin-lactone into hepatic vein
   pitavastatin-lactone [cytosol] ⇌ pitavastatin-lactone [extracellular]
   Evidence: PMID 12519692, 22356292

262. release of S-carboxy ibuprofen glucuronide into hepatic vein
   S-carboxy ibuprofen glucuronide [cytosol] ⇌ S-carboxy ibuprofen glucuronide [extracellular]
   Evidence: PMID 9515184

263. release of R-carboxy ibuprofen into hepatic vein
   R-carboxy ibuprofen [cytosol] ⇌ R-carboxy ibuprofen [extracellular]
   Evidence: PMID 9515184

264. release of S-carboxy ibuprofen into hepatic vein
   S-carboxy ibuprofen [cytosol] ⇌ S-carboxy ibuprofen [extracellular]
   Evidence: PMID 9515184

265. oxidation of methyl-hydroxy-gliclazide to carboxy-gliclazide in hepatocytes
   O2 + Methyl-hydroxy-gliclazide → H+ + H2O + carboxy-gliclazide  (endoplasmic reticulum)
   Evidence: PMID 18204476, 1794262, 17517049, 8825191, 3984386

266. CRGLZitr
   carboxy-gliclazide [endoplasmic reticulum] ⇌ carboxy-gliclazide [cytosol]

267. excretion of carboxy-gliclazide into bile
   ATP [cytosol] + H2O [cytosol] + carboxy-gliclazide [cytosol] → ADP [cytosol] + H+ [cytosol] + Pi [cytosol] + carboxy-gliclazide [extracellular]
   Evidence: PMID 1794262

268. excretion of carboxy-gliclazide into hepatic vein
   carboxy-gliclazide [cytosol] ⇌ carboxy-gliclazide [extracellular]
   Evidence: PMID 8825191

269. de-lactonization of cerivastatin-M31 to cerivastatin-M23 in hepatocytes
   H+ + H2O + SAH + cerivastatin-M31 → SAM + cerivastatin-M23  (cytosol)
   Evidence: PMID 9172950, 11950779, 15801541

270. efflux of cerivastatin-M23 into bile
   ATP [cytosol] + H2O [cytosol] + cerivastatin-M23 [cytosol] → ADP [cytosol] + H+ [cytosol] + Pi [cytosol] + cerivastatin-M23 [extracellular]
   Genes: ABCG2

271. exit of cerivastatin-M23 into hepatic vein
   cerivastatin-M23 [cytosol] ⇌ cerivastatin-M23 [extracellular]
   Evidence: PMID 10976657

272. exit of deoxy-fluvastatin-dinor into hepatic vein for excretion in urine
   deoxy-fluvastatin-dinor [cytosol] ⇌ deoxy-fluvastatin-dinor [extracellular]
   Evidence: PMID 8104114, 11368292

273. efflux of N-desisopropyl-fluvastatin into bile for excretion into faeces
   ATP [cytosol] + H2O [cytosol] + N-desisopropyl-fluvastatin [cytosol] → ADP [cytosol] + H+ [cytosol] + Pi [cytosol] + N-desisopropyl-fluvastatin [extracellular]
   Evidence: PMID 16046661, 16026004, 11368292

274. efflux of 31-O-Desmethyl,19-Hydroxy,37, 39-Epoxy-tacrolimus into bile
   ATP [cytosol] + H2O [cytosol] + 31-O-Desmethyl,19-Hydroxy,37, 39-Epoxy-tacrolimus [cytosol] → ADP [cytosol] + H+ [cytosol] + Pi [cytosol] + 31-O-Desmethyl,19-Hydroxy,37, 39-Epoxy-tacrolimus [extracellular]
   Evidence: PMID 10348790, 17965516, 12190331, 7534100

275. exit of 31-O-Desmethyl,19-Hydroxy,37, 39-Epoxy-tacrolimus into hepatic vein
   31-O-Desmethyl,19-Hydroxy,37, 39-Epoxy-tacrolimus [cytosol] → 31-O-Desmethyl,19-Hydroxy,37, 39-Epoxy-tacrolimus [extracellular]
   Evidence: PMID 10348790, 17965516, 12190331, 7534100

276. exit of des-isopropyl-dihydro-fluvastatin-tetranor-glucuronide into hepatic vein for excretion in urine
   des-isopropyl-dihydro-fluvastatin-tetranor-glucuronide [cytosol] ⇌ des-isopropyl-dihydro-fluvastatin-tetranor-glucuronide [extracellular]
   Evidence: PMID 8104114, 11368292

277. exit of des-isopropyl-dihydro-fluvastatin-tetranor into hepatic vein for excretion in urine
   des-isopropyl-dihydro-fluvastatin-tetranor [cytosol] ⇌ des-isopropyl-dihydro-fluvastatin-tetranor [extracellular]
   Evidence: PMID 8104114, 11368292

278. efflux of glucuronide-conjugate of 3-methoxy-acetaminophen into hepatic vein
   ATP [cytosol] + H2O [cytosol] + glucuronide-conjugate of 3-methoxy-acetaminophen [cytosol] → ADP [cytosol] + H+ [cytosol] + Pi [cytosol] + glucuronide-conjugate of 3-methoxy-acetaminophen [extracellular]
   Evidence: PMID 1026559, 11215692

279. efflux of glucuronide-thiomethyl-acetaminophen conjugate into hepatic vein
   ATP [cytosol] + H2O [cytosol] + glucuronide-thiomethyl-acetaminophen conjugate [cytosol] → ADP [cytosol] + H+ [cytosol] + Pi [cytosol] + glucuronide-thiomethyl-acetaminophen conjugate [extracellular]
   Evidence: PMID 1026559, 11215692

280. uptake of ibuprofen-R into hepatocytes
   urate [cytosol] + ibuprofen-R [extracellular] ⇌ urate [extracellular] + ibuprofen-R [cytosol]
   Evidence: PMID 9918568, 21389119, 10462545, 18309312, 12883891

281. thioesterification of ibuprofen_R in hepatocytes, EC 6.2.1.3
   ATP + CoA + ibuprofen-R → AMP + PPi + ibuprofen-CoA-R form  (cytosol)
   Genes: ACSL1
   Evidence: PMID 10725307, 1859831, 8381432, 18988084

282. chiral conversion of R to S form of iburpofen in hepatocytes, EC 5.1.99.4
   ibuprofen-CoA-R form ⇌ ibuprofen-CoA-S form  (cytosol)
   Genes: AMACR
   Evidence: PMID 8381432, 19949916

283. hydrolysis of ibuprofen-CoA in hepatocytes, EC 3.1.2.2, 3.1.2.27, 3.1.2.-
   H2O + ibuprofen-CoA-S form → CoA + H+ + ibuprofen-S  (cytosol)
   Genes: ENSCDRG00005007214 or ACOT11 or ACOT8
   Evidence: PMID 9299485

284. biliary excretion of ibuprofen from hepatocytes
   ATP [cytosol] + H2O [cytosol] + ibuprofen-S [cytosol] → ADP [cytosol] + H+ [cytosol] + Pi [cytosol] + ibuprofen-S [extracellular]
   Evidence: PMID 20032540

285. uptake of ibuprofen-S into hepatocytes
   urate [cytosol] + ibuprofen-S [extracellular] ⇌ urate [extracellular] + ibuprofen-S [cytosol]
   Evidence: PMID 9918568, 21389119, 10462545, 18309312, 12883891

286. passive diffusion of ibuprofen_S
   ibuprofen-S [extracellular] ⇌ ibuprofen-S [cytosol]
   Evidence: PMID 20726987

287. IBUP Sitr
   ibuprofen-S [cytosol] ⇌ ibuprofen-S [endoplasmic reticulum]

288. oxidation of S-ibuprofen to 2-hydroxy-ibuprofen in heaptocytes, EC 1.14.13.-, 1.14.14.1
   H+ + NADPH + O2 + ibuprofen-S → H2O + NADP+ + 2-hydroxy-S-ibuprofen  (endoplasmic reticulum)
   Genes: ENSCDRG00005010591
   Evidence: PMID 9296349, 12296989, 18787056

289. 2HIBUP Sitr
   2-hydroxy-S-ibuprofen [endoplasmic reticulum] ⇌ 2-hydroxy-S-ibuprofen [cytosol]

290. release of S-2-hydroxy-ibuprofen into hepatic vein
   2-hydroxy-S-ibuprofen [cytosol] ⇌ 2-hydroxy-S-ibuprofen [extracellular]
   Evidence: PMID 9515184

291. oxidation of S-ibuprofen to 3-hydroxy-ibuprofen in heaptocytes, EC 1.14.13.-, 1.14.14.1
   H+ + NADPH + O2 + ibuprofen-S → H2O + NADP+ + 3-hydroxy S-ibuprofen  (endoplasmic reticulum)
   Genes: ENSCDRG00005010591
   Evidence: PMID 9296349, 18787056

292. 3HIBUP Sitr
   3-hydroxy S-ibuprofen [endoplasmic reticulum] ⇌ 3-hydroxy S-ibuprofen [cytosol]

293. release of S-3-hydroxy-ibuprofen into hepatic vein
   3-hydroxy S-ibuprofen [cytosol] ⇌ 3-hydroxy S-ibuprofen [extracellular]
   Evidence: PMID 9515184

294. taurine conjugation of S-ibuprofen
   taurine + ibuprofen-CoA-S form → CoA + H+ + taurine conjugate of S-ibuprofen  (cytosol)

295. release of taurine conjugate of S-ibuprofen into hepatic vein
   taurine conjugate of S-ibuprofen [cytosol] ⇌ taurine conjugate of S-ibuprofen [extracellular]
   Evidence: PMID 9515184

296. passive diffusion of ibuprofen_R
   ibuprofen-R [extracellular] ⇌ ibuprofen-R [cytosol]
   Evidence: PMID 20726987

297. IBUP Ritr
   ibuprofen-R [cytosol] ⇌ ibuprofen-R [endoplasmic reticulum]

298. oxidation of R-ibuprofen to 2-hydroxy-ibuprofen in heaptocytes, EC 1.14.13.-, 1.14.14.1
   H+ + NADPH + O2 + ibuprofen-R → H2O + NADP+ + 2-hydroxy-R-ibuprofen  (endoplasmic reticulum)
   Genes: ENSCDRG00005010591
   Evidence: PMID 9296349, 18787056

299. 2HIBUP Ritr
   2-hydroxy-R-ibuprofen [endoplasmic reticulum] ⇌ 2-hydroxy-R-ibuprofen [cytosol]

300. release of R-2-hydroxy-ibuprofen into hepatic vein
   2-hydroxy-R-ibuprofen [cytosol] ⇌ 2-hydroxy-R-ibuprofen [extracellular]
   Evidence: PMID 9515184

301. oxidation of R-ibuprofen to 3-hydroxy-ibuprofen in heaptocytes, EC 1.14.13.-, 1.14.14.1
   H+ + NADPH + O2 + ibuprofen-R → H2O + NADP+ + 3-hydroxy R-ibuprofen  (endoplasmic reticulum)
   Genes: ENSCDRG00005010591
   Evidence: PMID 9296349, 18787056

302. 3HIBUP Ritr
   3-hydroxy R-ibuprofen [endoplasmic reticulum] ⇌ 3-hydroxy R-ibuprofen [cytosol]

303. release of R-3-hydroxy-ibuprofen into hepatic vein
   3-hydroxy R-ibuprofen [cytosol] ⇌ 3-hydroxy R-ibuprofen [extracellular]
   Evidence: PMID 9515184

304. efflux of Losartan-N1-glucuronide into hepatic vein
   Losartan-N1-glucuronide [cytosol] ⇌ Losartan-N1-glucuronide [extracellular]
   Evidence: PMID 9918907, 16029066, 9518174, 1352222

305. efflux of Losartan-M1 into hepatic vein
   Losartan-M1 [cytosol] ⇌ Losartan-M1 [extracellular]
   Evidence: PMID 9918907, 16029066, 9518174, 1352222

306. efflux of Losartan-M2 into hepatic vein
   Losartan-M2 [cytosol] ⇌ Losartan-M2 [extracellular]
   Evidence: PMID 9918907, 16029066, 9518174, 1352222

307. efflux of Losartan-M4 (glucuronide derivative) into hepatic vein
   Losartan-M4 (glucuronide derivative) [cytosol] ⇌ Losartan-M4 (glucuronide derivative) [extracellular]
   Evidence: PMID 9918907, 16029066, 9518174, 1352222

308. efflux of Losartan-M5 into hepatic vein
   Losartan-M5 [cytosol] ⇌ Losartan-M5 [extracellular]
   Evidence: PMID 9918907, 16029066, 9518174, 1352222

309. efflux of N-desmethyl-rosuvastatin into bile
   ATP [cytosol] + H2O [cytosol] + N-desmethyl-rosuvastatin [cytosol] → ADP [cytosol] + H+ [cytosol] + Pi [cytosol] + N-desmethyl-rosuvastatin [extracellular]
   Genes: ABCG2

310. oxidation of nifepine to nitropyridine metabolite in hepatocytes
   NADP+ + nifedipine → H+ + NADPH + Nitropyridine metabolite of nifedipine  (cytosol)
   Evidence: PMID 3203042, 12814972, 3609112

311. exit of nitropyridine metabolite of nifedipine into portal vein
   Nitropyridine metabolite of nifedipine [cytosol] ⇌ Nitropyridine metabolite of nifedipine [extracellular]
   Evidence: PMID 3203042

312. NFDNPYitr
   Nitropyridine metabolite of nifedipine [cytosol] ⇌ Nitropyridine metabolite of nifedipine [endoplasmic reticulum]

313. demethylation of nitropyridine metabolite of nifedipine in hepatocytes
   SAH + Nitropyridine metabolite of nifedipine → SAM + acid metabolite of nifedipine  (endoplasmic reticulum)
   Evidence: PMID 3203042, 12814972, 3609112

314. oxidation of acid metabolite of nifedipine in hepatocytes, EC 1.14.13.-, 1.14.14.1
   H+ + NADPH + O2 + acid metabolite of nifedipine → H2O + NADP+ + hydroxy metabolite of nifedipine  (endoplasmic reticulum)
   Genes: ENSCDRG00005010591
   Evidence: PMID 3203042, 12814972, 3609112

315. NFDOHitr
   hydroxy metabolite of nifedipine [endoplasmic reticulum] ⇌ hydroxy metabolite of nifedipine [cytosol]

316. lactonization of hydroxy metabolite of nifedipine in hepatocytes
   H+ + hydroxy metabolite of nifedipine ⇌ H2O + lactone form of nifedipine  (cytosol)
   Evidence: PMID 3203042, 12814972, 3609112

317. exit of lactone form of nifedipine into portal vein
   lactone form of nifedipine [cytosol] ⇌ lactone form of nifedipine [extracellular]
   Evidence: PMID 3203042

318. exit of hydroxy metabolite of nifedipine into portal vein
   hydroxy metabolite of nifedipine [cytosol] ⇌ hydroxy metabolite of nifedipine [extracellular]
   Evidence: PMID 3203042

319. NFDACitr
   acid metabolite of nifedipine [endoplasmic reticulum] ⇌ acid metabolite of nifedipine [cytosol]

320. exit of acid metabolite of nifedipine into portal vein
   acid metabolite of nifedipine [cytosol] ⇌ acid metabolite of nifedipine [extracellular]
   Evidence: PMID 3203042

321. efflux of pitavastatin-M3 into bile
   ATP [cytosol] + H2O [cytosol] + pitavastatin-M3 [cytosol] → ADP [cytosol] + H+ [cytosol] + Pi [cytosol] + pitavastatin-M3 [extracellular]
   Genes: ABCG2

322. efflux of rosuvastatin-5S-lactone into bile
   ATP [cytosol] + H2O [cytosol] + rosuvastatin-5S-lactone [cytosol] → ADP [cytosol] + H+ [cytosol] + Pi [cytosol] + rosuvastatin-5S-lactone [extracellular]
   Genes: ABCG2

323. conversion of lactone to open acid form of rosuvastatin, EC 3.1.1.81
   2 H2O + rosuvastatin-5S-lactone → 2 H+ + rosuvastatin  (cytosol)
   Genes: PON3
   Evidence: PMID 14693307, 11256847, 22108655, 11950779, 15801541

324. efflux of thiomethyl-sulphoxide-acetaminophen-glucuronide into hepatic vein
   ATP [cytosol] + H2O [cytosol] + thiomethyl-sulphoxide-acetaminophen-glucuronide [cytosol] → ADP [cytosol] + H+ [cytosol] + Pi [cytosol] + thiomethyl-sulphoxide-acetaminophen-glucuronide [extracellular]
   Evidence: PMID 1026559, 11215692

325. 1HIBUP Sitr
   1-hydroxy S-ibuprofen [endoplasmic reticulum] ⇌ 1-hydroxy S-ibuprofen [cytosol]

326. release of 1-hydroxy-ibuprofen into hepatic vein
   1-hydroxy S-ibuprofen [cytosol] ⇌ 1-hydroxy S-ibuprofen [extracellular]
   Evidence: PMID 9515184

327. 1HIBUPGLUitr
   1-hydroxy S-ibuprofen-glucuronide [endoplasmic reticulum] ⇌ 1-hydroxy S-ibuprofen-glucuronide [cytosol]

328. release of 1-hydroxy S-ibuprofen-glucuronide into hepatic vein
   1-hydroxy S-ibuprofen-glucuronide [cytosol] ⇌ 1-hydroxy S-ibuprofen-glucuronide [extracellular]
   Evidence: PMID 9515184

329. 2HATVACIDGLUCitr
   2-hydroxy-atorvastatin-acyl-glucuronide [endoplasmic reticulum] ⇌ 2-hydroxy-atorvastatin-acyl-glucuronide [cytosol]

330. efflux of 2-hydroxy-atorvastatin-acyl-glucuronide into bile
   ATP [cytosol] + H2O [cytosol] + 2-hydroxy-atorvastatin-acyl-glucuronide [cytosol] → ADP [cytosol] + H+ [cytosol] + Pi [cytosol] + 2-hydroxy-atorvastatin-acyl-glucuronide [extracellular]
   Genes: ABCC2 or ABCB1
   Evidence: PMID 17470524, 16258024

331. 2HATVLACGLUCitr
   2-hydroxy-atorvastatin-lactone-glucuronide [endoplasmic reticulum] ⇌ 2-hydroxy-atorvastatin-lactone-glucuronide [cytosol]

332. efflux of 2-hydroxy-atorvastatin-lactone-glucuronide into bile
   ATP [cytosol] + H2O [cytosol] + 2-hydroxy-atorvastatin-lactone-glucuronide [cytosol] → ADP [cytosol] + H+ [cytosol] + Pi [cytosol] + 2-hydroxy-atorvastatin-lactone-glucuronide [extracellular]
   Genes: ABCC2 or ABCB1
   Evidence: PMID 17470524, 16258024

333. 2HIBUPGLUC Sitr
   2-hydroxy S-ibuprofen-glucuronide [endoplasmic reticulum] ⇌ 2-hydroxy S-ibuprofen-glucuronide [cytosol]

334. release of 2-hydroxy S-ibuprofen-glucuronide into hepatic vein
   2-hydroxy S-ibuprofen-glucuronide [cytosol] ⇌ 2-hydroxy S-ibuprofen-glucuronide [extracellular]
   Evidence: PMID 9515184

335. 3HIBUPGLUC Sitr
   3-hydroxy S-ibuprofen-glucuronide [endoplasmic reticulum] ⇌ 3-hydroxy S-ibuprofen-glucuronide [cytosol]

336. release of 3-hydroxy S-ibuprofen-glucuronide into hepatic vein
   3-hydroxy S-ibuprofen-glucuronide [cytosol] ⇌ 3-hydroxy S-ibuprofen-glucuronide [extracellular]
   Evidence: PMID 9515184

337. 3OHACMPitr
   3-hydroxy-acetaminophen [cytosol] ⇌ 3-hydroxy-acetaminophen [endoplasmic reticulum]

338. 4HMDGLUCitr
   4-OH-midazolam-glucuronide [endoplasmic reticulum] ⇌ 4-OH-midazolam-glucuronide [cytosol]

339. efflux of 4-OH-midazolam-glucuronide into hepatic vein
   4-OH-midazolam-glucuronide [cytosol] ⇌ 4-OH-midazolam-glucuronide [extracellular]
   Evidence: PMID 18256203, 7199324

340. 6OHFVSitr
   6-hydroxy-fluvastatin [cytosol] ⇌ 6-hydroxy-fluvastatin [endoplasmic reticulum]

341. AM1ACCSitr
   AM1Ac (cyclosporine) [cytosol] ⇌ AM1Ac (cyclosporine) [endoplasmic reticulum]

342. AM1CGLCitr
   AM1c-glucuronide (cyclosporine) [cytosol] ⇌ AM1c-glucuronide (cyclosporine) [endoplasmic reticulum]

343. CARIBUP Sitr
   S-carboxy ibuprofen [cytosol] ⇌ S-carboxy ibuprofen [endoplasmic reticulum]

344. CARIBUPGLU Sitr
   S-carboxy ibuprofen glucuronide [cytosol] ⇌ S-carboxy ibuprofen glucuronide [endoplasmic reticulum]

345. CRVSM31itr
   cerivastatin-M31 [cytosol] ⇌ cerivastatin-M31 [endoplasmic reticulum]

346. DESFVSitr
   N-desisopropyl-fluvastatin [cytosol] ⇌ N-desisopropyl-fluvastatin [endoplasmic reticulum]

347. EPOXTACitr
   31-O-Desmethyl,19-Hydroxy,37, 39-Epoxy-tacrolimus [cytosol] ⇌ 31-O-Desmethyl,19-Hydroxy,37, 39-Epoxy-tacrolimus [endoplasmic reticulum]

348. FVSTETitr
   des-isopropyl-dihydro-fluvastatin-tetranor [cytosol] ⇌ des-isopropyl-dihydro-fluvastatin-tetranor [endoplasmic reticulum]

349. glucuronidation of des-isopropyl-dihydro-fluvastatin-tetranor
   UDP-glucuronate + des-isopropyl-dihydro-fluvastatin-tetranor → H+ + UDP + des-isopropyl-dihydro-fluvastatin-tetranor-glucuronide  (endoplasmic reticulum)
   Evidence: PMID 8104114

350. FVSTETGLUitr
   des-isopropyl-dihydro-fluvastatin-tetranor-glucuronide [cytosol] ⇌ des-isopropyl-dihydro-fluvastatin-tetranor-glucuronide [endoplasmic reticulum]

351. GTACMPitr
   glucuronide-thiomethyl-acetaminophen conjugate [cytosol] ⇌ glucuronide-thiomethyl-acetaminophen conjugate [endoplasmic reticulum]

352. IBUPGLUCitr
   ibuprofen acyl glucuronide [endoplasmic reticulum] ⇌ ibuprofen acyl glucuronide [cytosol]

353. uptake of ibuprofen acyl glucuronide into hepatocytes
   ibuprofen acyl glucuronide [extracellular] ⇌ ibuprofen acyl glucuronide [cytosol]

354. release of iboprofen acyl glucuronides into the portal blood
   ATP [cytosol] + H2O [cytosol] + ibuprofen acyl glucuronide [cytosol] → ADP [cytosol] + H+ [cytosol] + Pi [cytosol] + ibuprofen acyl glucuronide [extracellular]
   Evidence: PMID 19889793

355. LSTN1GLUCitr
   Losartan-N1-glucuronide [cytosol] ⇌ Losartan-N1-glucuronide [endoplasmic reticulum]

356. NDERSVitr
   N-desmethyl-rosuvastatin [cytosol] ⇌ N-desmethyl-rosuvastatin [endoplasmic reticulum]

357. PTVSTM13itr
   pitavastatin-M13 [endoplasmic reticulum] ⇌ pitavastatin-M13 [cytosol]

358. PTVSTM13te
   pitavastatin-M13 [cytosol] ⇌ pitavastatin-M13 [extracellular]

359. TMDM1itr
   Torasemide-M1 [endoplasmic reticulum] ⇌ Torasemide-M1 [cytosol]

360. TMDM5itr
   Torasemide-M5 [cytosol] ⇌ Torasemide-M5 [endoplasmic reticulum]

361. TSACMGLUCitr
   thiomethyl-sulphoxide-acetaminophen-glucuronide [cytosol] ⇌ thiomethyl-sulphoxide-acetaminophen-glucuronide [endoplasmic reticulum]

362. H2O2itr
   H2O2 [endoplasmic reticulum] ⇌ H2O2 [cytosol]

363. UDPRIBc
   H2O + NAD+ + UDP-glucuronate → CO2 + NADH + udp-ribose  (cytosol)

364. PAPSitr
   PAPS [endoplasmic reticulum] ⇌ PAPS [cytosol]

365. sulphation of acetaminophen in hepatocytes, EC 2.8.2.1
   PAPS + acetaminophen/paracetamol → H+ + PAP + sulphate-conjugate-acetaminophen  (cytosol)
   Genes: LOC105088330
   Evidence: PMID 2088871, 11535246, 9194521, 11215692

366. efflux of acetaminophen-sulphate into hepatic vein
   ATP [cytosol] + H2O [cytosol] + sulphate-conjugate-acetaminophen [cytosol] → ADP [cytosol] + H+ [cytosol] + Pi [cytosol] + sulphate-conjugate-acetaminophen [extracellular]
   Genes: ABCC3 or ABCC4
   Evidence: PMID 17640958

367. conjugation of cyclosporine with sulphate for excretion in hepatocytes
   PAPS + cyclosporine → H+ + PAP + cyclosporine-sulphate  (cytosol)
   Evidence: PMID 8361996

Subsystem: Drug metabolism